N(7)-methylguanine-tRNA biosynthesis in Microbacterium oleivorans

Class: tRNA modification. Proteins placed by automatic annotation (unreviewed entries).

Member: tRNA (guanine(46)-N(7))-methyltransferase (EC 2.1.1.33). Genes: trmB (BW34_02304, A0A031FNU0)
  guanosine(46) in tRNA + S-adenosyl-L-methionine = N(7)-methylguanosine(46) in tRNA + S-adenosyl-L-homocysteine [RHEA:42708]
